Carbapenem biosynthesis - Lysinibacillus fusiformis
KEGG pathway lfu00332
Organism: Lysinibacillus fusiformis (Prokaryotes > Bacteria > Bacilli > Lysinibacillus)
Genes are placed on KEGG's reference pathway by orthology. The organism may not use every step.
Class: Metabolism > Biosynthesis of other secondary metabolites

Carbapenems are broad-spectrum beta-lactam antibiotics, which are often considered as the antibiotics of last resort. A naturally occurring carbapenem, thienamycin, was first discovered in Streptomyces cattleya. This diagram shows how a simple carbapenem, carbapenem-3-carboxylate, is synthesized from malonyl-CoA and pyrroline-5-carboxylate. For structurally complex carbapenems, such as thienamycin, olivanic acid, epi-thienamycin and carbapenems of the OA-6129 group, uncertainty remains about the mechanism and timing for the inversion of the C-5 carbapenam bridgehead, the desaturation of the C-2/C-3 bond and the attachment of the C-2 and C-6 side chains.

Reactions
- L-Glutamate => L-Glutamyl 5-phosphate. ATP + L-Glutamate <=> ADP + L-Glutamyl 5-phosphate (R00239, EC 2.7.2.11). Catalysed by glutamate 5-kinase: HR49_15065.
- L-Glutamyl 5-phosphate => L-Glutamate 5-semialdehyde. L-Glutamate 5-semialdehyde + Orthophosphate + NADP+ <=> L-Glutamyl 5-phosphate + NADPH + H+ (R03313, EC 1.2.1.41). Catalysed by glutamate-5-semialdehyde dehydrogenase: proA (HR49_15070).
